Pathway: Nucleotide excision repair - Desulfobacter hydrogenophilus
KEGG pathway dhg03420
Organism: Desulfobacter hydrogenophilus (Prokaryotes > Bacteria > Thermodesulfobacteriota > Desulfobacter)
The steps and any description are KEGG's general ones. This genome's genes are matched to them by orthology.
Class: Genetic Information Processing > Replication and repair

Nucleotide excision repair (NER) is a mechanism to recognize and repair bulky DNA damage caused by compounds, environmental carcinogens, and exposure to UV-light. In humans hereditary defects in the NER pathway are linked to at least three diseases: xeroderma pigmentosum (XP), Cockayne syndrome (CS), and trichothiodystrophy (TTD). The repair of damaged DNA involves at least 30 polypeptides within two different sub-pathways of NER known as transcription-coupled repair (TCR-NER) and global genome repair (GGR-NER). TCR refers to the expedited repair of lesions located in the actively transcribed strand of genes by RNA polymerase II (RNAP II). In GGR-NER the first step of damage recognition involves XPC-hHR23B complex together with XPE complex (in prokaryotes, uvrAB complex). The following steps of GGR-NER and TCR-NER are similar.

## Genes
polA (EYB58_02260): DNA polymerase I [K02335; EC 2.7.7.7]
EYB58_03590: ATP-dependent helicase [K03657; EC 5.6.2.4]
uvrA (EYB58_05720): excinuclease ABC subunit UvrA [K03701]
uvrB (EYB58_09415): excinuclease ABC subunit UvrB [K03702]
uvrC (EYB58_09485): excinuclease ABC subunit UvrC [K03703]
ligA (EYB58_11215): NAD-dependent DNA ligase LigA [K01972; EC 6.5.1.2]
mfd (EYB58_18990): transcription-repair coupling factor [K03723; EC 5.6.2.4]
uvrA (EYB58_19215): excinuclease ABC subunit UvrA [K03701]

## Related pathways
RNA polymerase
